Pathway: Nitrogen metabolism - Streptomyces venezuelae
KEGG pathway sve00910
Organism: Streptomyces venezuelae (Prokaryotes > Bacteria > Actinomycetota > Streptomyces)
The steps and any description are KEGG's general ones. This genome's genes are matched to them by orthology.
Class: Metabolism > Energy metabolism

Assimilatory nitrate reduction, nitrate => ammonia (module M00531, partly present)
Step 1: Nitrate <=> Nitrite. Nitrite + Acceptor + H2O <=> Nitrate + Reduced acceptor (R00798, EC 1.7.99.-). Catalysed by assimilatory nitrate reductase electron transfer subunit: SVEN_2276; assimilatory nitrate reductase catalytic subunit: SVEN_2262, SVEN_3040.
Step 2: Nitrite => Ammonia. Ammonia + 3 NAD+ + 2 H2O <=> Nitrite + 3 NADH + 3 H+ (R00787, EC 1.7.1.15). Catalysed by nitrite reductase (NADH) large subunit: SVEN_2277, SVEN_3045; nitrite reductase (NADH) small subunit: SVEN_2278.

Further reactions
* Ammonia => L-Glutamine. ATP + L-Glutamate + Ammonia <=> ADP + Orthophosphate + L-Glutamine (R00253, EC 6.3.1.2). Catalysed by glutamine synthetase: SVEN_1205, SVEN_1863, SVEN_1874, SVEN_1928.
* L-Glutamate <=> Ammonia. L-Glutamate + NAD+ + H2O <=> 2-Oxoglutarate + Ammonia + NADH + H+ (R00243, EC 1.4.1.2, 1.4.1.3). Catalysed by glutamate dehydrogenase (NAD(P)+): NAD-specific glutamate dehydrogenase (SVEN_6462); glutamate dehydrogenase: SVEN_2743.
* L-Glutamate <=> Ammonia. L-Glutamate + NADP+ + H2O <=> 2-Oxoglutarate + Ammonia + NADPH + H+ (R00248, EC 1.4.1.13, 1.4.1.3). Catalysed by glutamate dehydrogenase (NAD(P)+): NAD-specific glutamate dehydrogenase; glutamate synthase (NADPH) large chain: SVEN_1677; glutamate synthase (NADPH) small chain: SVEN_1676.
* L-Glutamine => L-Glutamate. 2 L-Glutamate + NADP+ <=> L-Glutamine + 2-Oxoglutarate + NADPH + H+ (R00114, EC 1.4.1.13). Catalysed by glutamate synthase (NADPH) large chain: SVEN_1677; glutamate synthase (NADPH) small chain: SVEN_1676.
* CO2 => HCO3-. HCO3- + H+ <=> CO2 + H2O (R10092, EC 4.2.1.1). Catalysed by carbonic anhydrase: SVEN_0391, SVEN_1748, SVEN_3332.
* 2-Nitropropane => Nitrite. Ethylnitronate + Oxygen + Reduced FMN <=> Acetaldehyde + Nitrite + FMN + H2O (R00025, EC 1.13.12.16). Catalysed by nitronate monooxygenase: SVEN_2332.

Other genes on the map
* SVEN_2230: Nitrate or nitrite transporter [K02575]
* SVEN_2721: Nitrate or nitrite transporter [K02575]
* SVEN_3044: Nitrate or nitrite transporter [K02575]
